Organism: Alysiella crassa. Proteins placed by automatic annotation (unreviewed entries).

Member: glycine hydroxymethyltransferase (EC 2.1.2.1). Genes: glyA2 (NCTC10283_00509, A0A376BL20)
  (6R)-5,10-methylene-5,6,7,8-tetrahydrofolate + glycine + H2O = (6S)-5,6,7,8-tetrahydrofolate + L-serine [RHEA:15481]
Member: methylenetetrahydrofolate reductase (NADH) (EC 1.5.1.54); methylenetetrahydrofolate reductase [NAD(P)H] (EC 1.5.1.20). Genes: metF (NCTC10283_02127, A0A376BUB7)
  (6S)-5-methyl-5,6,7,8-tetrahydrofolate + NAD(+) = (6R)-5,10-methylene-5,6,7,8-tetrahydrofolate + NADH + H(+) [RHEA:19821]
Member: formate--tetrahydrofolate ligase (EC 6.3.4.3). Genes: fhs1 (NCTC10283_00155, A0A376BK50)
  (6S)-5,6,7,8-tetrahydrofolate + formate + ATP = (6R)-10-formyltetrahydrofolate + ADP + phosphate [RHEA:20221]
Member: methenyltetrahydrofolate cyclohydrolase (EC 3.5.4.9); methylenetetrahydrofolate dehydrogenase (NADP(+)) (EC 1.5.1.5). Genes: folD (NCTC10283_02161, A0A376BUU1)
  (6R)-5,10-methenyltetrahydrofolate + H2O = (6R)-10-formyltetrahydrofolate + H(+) [RHEA:23700]
  (6R)-5,10-methylene-5,6,7,8-tetrahydrofolate + NADP(+) = (6R)-5,10-methenyltetrahydrofolate + NADPH [RHEA:22812]

Pathway: tetrahydrofolate interconversion (one-carbon metabolism) in Alysiella crassa.
